# Inositol phosphate metabolism - Delftia lacustris
KEGG pathway dla00562
Organism: Delftia lacustris (Prokaryotes > Bacteria > Betaproteobacteria > Delftia)
Projected from a reference pathway through KEGG orthologs, so not all of it need apply to this organism.
Class: Metabolism > Carbohydrate metabolism

Reactions:
  1D-myo-Inositol 3-phosphate => myo-Inositol. 1D-myo-Inositol 3-phosphate + H2O <=> myo-Inositol + Orthophosphate (R01187, EC 3.1.3.25). Catalysed by myo-inositol-1(or 4)-monophosphatase: I6G47_12680.
  Inositol 1-phosphate => myo-Inositol. Inositol 1-phosphate + H2O <=> myo-Inositol + Orthophosphate (R01185, EC 3.1.3.25). Catalysed by myo-inositol-1(or 4)-monophosphatase: I6G47_12680.
  myo-Inositol <=> 2,4,6/3,5-Pentahydroxycyclohexanone. myo-Inositol + NAD+ <=> 2,4,6/3,5-Pentahydroxycyclohexanone + NADH + H+ (R01183, EC 1.1.1.18). Catalysed by myo-inositol 2-dehydrogenase / D-chiro-inositol 1-dehydrogenase: I6G47_09065.
  2,4,6/3,5-Pentahydroxycyclohexanone <=> 3D-3,5/4-Trihydroxycyclohexane-1,2-dione. 2,4,6/3,5-Pentahydroxycyclohexanone <=> 3D-3,5/4-Trihydroxycyclohexane-1,2-dione + H2O (R02782, EC 4.2.1.44). Catalysed by inosose dehydratase: iolE (I6G47_09030), I6G47_09070.
  3D-3,5/4-Trihydroxycyclohexane-1,2-dione => 5-Deoxy-D-glucuronate. 3D-3,5/4-Trihydroxycyclohexane-1,2-dione + H2O <=> 5-Deoxy-D-glucuronate (R08603, EC 3.7.1.22). Catalysed by 3D-(3,5/4)-trihydroxycyclohexane-1,2-dione acylhydrolase (decyclizing): iolD (I6G47_09035).
  5-Deoxy-D-glucuronate <=> 2-Deoxy-5-keto-D-gluconic acid (R08503, EC 5.3.1.30). Catalysed by 5-deoxy-glucuronate isomerase: iolB (I6G47_19705).
  2-Deoxy-5-keto-D-gluconic acid => 2-Deoxy-5-keto-D-gluconic acid 6-phosphate. 2-Deoxy-5-keto-D-gluconic acid + ATP <=> 2-Deoxy-5-keto-D-gluconic acid 6-phosphate + ADP (R05661, EC 2.7.1.92). Catalysed by 5-dehydro-2-deoxygluconokinase: iolC (I6G47_19700).
  3-Oxopropanoate => Acetyl-CoA. 3-Oxopropanoate + CoA + NAD+ <=> Acetyl-CoA + CO2 + NADH + H+ (R00705, EC 1.2.1.18, 1.2.1.27). Catalysed by malonate-semialdehyde dehydrogenase (acetylating) / methylmalonate-semialdehyde dehydrogenase: I6G47_05650, I6G47_19725.
  3-Oxopropanoate => Acetyl-CoA. 3-Oxopropanoate + CoA + NADP+ <=> Acetyl-CoA + CO2 + NADPH + H+ (R00706, EC 1.2.1.18). Catalysed by malonate-semialdehyde dehydrogenase (acetylating) / methylmalonate-semialdehyde dehydrogenase: I6G47_05650, I6G47_19725.
  Glycerone phosphate => D-Glyceraldehyde 3-phosphate. D-Glyceraldehyde 3-phosphate <=> Glycerone phosphate (R01015, EC 5.3.1.1). Catalysed by triosephosphate isomerase (TIM): I6G47_30110.
  myo-Inositol 4-phosphate => myo-Inositol. myo-Inositol 4-phosphate + H2O <=> myo-Inositol + Orthophosphate (R01186, EC 3.1.3.25). Catalysed by myo-inositol-1(or 4)-monophosphatase: I6G47_12680.
  1D-chiro-Inositol <=> 1-Keto-D-chiro-inositol. 1D-chiro-Inositol + NAD+ <=> 1-Keto-D-chiro-inositol + NADH + H+ (R09951, EC 1.1.1.369). Catalysed by myo-inositol 2-dehydrogenase / D-chiro-inositol 1-dehydrogenase: I6G47_09065.
  1-Keto-D-chiro-inositol <=> 2,4,6/3,5-Pentahydroxycyclohexanone (R09952, EC 5.3.99.11). Catalysed by 2-keto-myo-inositol isomerase: I6G47_09060.
